A KEGG organism pathway
Organism: Littorina saxatilis (Eukaryotes > Animals > other Protostomes > Mollusks)
Derived from the reference map by orthology, which does not show that the pathway is active here.
Only part of this genome's gene assignments is listed here.

Genes:
  138953094: glycoprotein 6-alpha-L-fucosyltransferase [K00717; EC 2.4.1.68]
  138968280: carbohydrate 6-sulfotransferase 2 [K04745; EC 2.8.2.-]
  138950666: beta-1,4-galactosyltransferase 2 [K07967; EC 2.4.1.22, 2.4.1.90, 2.4.1.38, 2.4.1.-]
  138958399: beta-1,4-galactosyltransferase 4 [K07969; EC 2.4.1.90, 2.4.1.275, 2.4.1.-]

Name of this pathway: Glycosaminoglycan biosynthesis - keratan sulfate - Littorina saxatilis
KEGG pathway lsax00533
Class: Metabolism > Glycan biosynthesis and metabolism

Keratan sulfate (KS) is a glycosaminoglycan with the basic disaccharide unit of N-acetyllactosamine, Gal(b1-4)GlcNAc(b1-3), with sulfate esters at C-6 of GlcNAc and Gal residues. There are two types of KS distinguished by the protein linkage: type I for N-linked via the N-glycan core structure and type II for O-linked via the O-glycan core 2 structure.
